Ribosome - Streptomyces ficellus
KEGG pathway sfic03010
Organism: Streptomyces ficellus (Prokaryotes > Bacteria > Actinomycetota > Streptomyces)
The steps and any description are KEGG's general ones. This genome's genes are matched to them by orthology.
Class: Genetic Information Processing > Translation

Genes
EIZ62_07815: 16S ribosomal RNA [K01977]
EIZ62_13945: 16S ribosomal RNA [K01977]
EIZ62_17370: 16S ribosomal RNA [K01977]
EIZ62_20295: 16S ribosomal RNA [K01977]
EIZ62_26145: 16S ribosomal RNA [K01977]
EIZ62_28295: 16S ribosomal RNA [K01977]
EIZ62_07810: 23S ribosomal RNA [K01980]
EIZ62_13940: 23S ribosomal RNA [K01980]
EIZ62_17375: 23S ribosomal RNA [K01980]
EIZ62_20300: 23S ribosomal RNA [K01980]
EIZ62_26150: 23S ribosomal RNA [K01980]
EIZ62_28300: 23S ribosomal RNA [K01980]
rrf (EIZ62_07805): 5S ribosomal RNA [K01985]
rrf (EIZ62_13935): 5S ribosomal RNA [K01985]
rrf (EIZ62_17380): 5S ribosomal RNA [K01985]
rrf (EIZ62_20305): 5S ribosomal RNA [K01985]
rrf (EIZ62_26155): 5S ribosomal RNA [K01985]
rrf (EIZ62_28305): 5S ribosomal RNA [K01985]
EIZ62_25235: 30S ribosomal protein S1 [K02945]
rpsB (EIZ62_08330): 30S ribosomal protein S2 [K02967]
EIZ62_12985: 30S ribosomal protein S3 [K02982]
EIZ62_27710: 30S ribosomal protein S4 [K02986]
EIZ62_12925: 30S ribosomal protein S5 [K02988]
EIZ62_16355: 30S ribosomal protein S6 [K02990]
EIZ62_13080: 30S ribosomal protein S7 [K02992]
EIZ62_12940: 30S ribosomal protein S8 [K02994]
EIZ62_12845: 30S ribosomal protein S9 [K02996]
EIZ62_13020: 30S ribosomal protein S10 [K02946]
EIZ62_12880: 30S ribosomal protein S11 [K02948]
EIZ62_13085: 30S ribosomal protein S12 [K02950]
EIZ62_12885: 30S ribosomal protein S13 [K02952]
EIZ62_12950: type Z 30S ribosomal protein S14 [K02954]
EIZ62_14340: 30S ribosomal protein S14 [K02954]
EIZ62_07870: 30S ribosomal protein S15 [K02956]
EIZ62_08415: 30S ribosomal protein S16 [K02959]
EIZ62_12970: 30S ribosomal protein S17 [K02961]
rpsR (EIZ62_14315): 30S ribosomal protein S18 [K02963]
rpsR (EIZ62_16365): 30S ribosomal protein S18 [K02963]
EIZ62_12995: 30S ribosomal protein S19 [K02965]
EIZ62_22450: 30S ribosomal protein S20 [K02968]
EIZ62_13145: 50S ribosomal protein L1 [K02863]
EIZ62_13000: 50S ribosomal protein L2 [K02886]
EIZ62_13015: 50S ribosomal protein L3 [K02906]
EIZ62_13010: 50S ribosomal protein L4 [K02926]
EIZ62_12955: 50S ribosomal protein L5 [K02931]
EIZ62_12935: 50S ribosomal protein L6 [K02933]
EIZ62_16370: 50S ribosomal protein L9 [K02939]
EIZ62_13140: 50S ribosomal protein L10 [K02864]
rplK (EIZ62_13150): 50S ribosomal protein L11 [K02867]
EIZ62_13135: 50S ribosomal protein L7/L12 [K02935]
EIZ62_12850: 50S ribosomal protein L13 [K02871]
EIZ62_12965: 50S ribosomal protein L14 [K02874]
EIZ62_12915: 50S ribosomal protein L15 [K02876]
EIZ62_12980: 50S ribosomal protein L16 [K02878]
EIZ62_12870: 50S ribosomal protein L17 [K02879]
EIZ62_12930: 50S ribosomal protein L18 [K02881]
EIZ62_08395: 50S ribosomal protein L19 [K02884]
EIZ62_27240: 50S ribosomal protein L20 [K02887]
rplU (EIZ62_22295): 50S ribosomal protein L21 [K02888]
EIZ62_12990: 50S ribosomal protein L22 [K02890]
EIZ62_13005: 50S ribosomal protein L23 [K02892]
EIZ62_12960: 50S ribosomal protein L24 [K02895]
EIZ62_19690: 50S ribosomal protein L25/general stress protein Ctc [K02897]
EIZ62_22300: 50S ribosomal protein L27 [K02899]
rpmB (EIZ62_08555): 50S ribosomal protein L28 [K02902]
rpmB (EIZ62_14335): 50S ribosomal protein L28 [K02902]
EIZ62_12975: 50S ribosomal protein L29 [K02904]
EIZ62_12920: 50S ribosomal protein L30 [K02907]
EIZ62_09830: 50S ribosomal protein L31 [K02909]
EIZ62_14325: type B 50S ribosomal protein L31 [K02909]
rpmF (EIZ62_01330): 50S ribosomal protein L32 [K02911]
EIZ62_08520: 50S ribosomal protein L32 [K02911]
rpmG (EIZ62_13195): 50S ribosomal protein L33 [K02913]
rpmG (EIZ62_14330): 50S ribosomal protein L33 [K02913]
EIZ62_16230: 50S ribosomal protein L34 [K02914]
rpmI (EIZ62_27235): 50S ribosomal protein L35 [K02916]
EIZ62_12890: 50S ribosomal protein L36 [K02919]
